Sulfate assimilation in Talaromyces stipitatus ATCC 10500

Class: Sulfur metabolism. Proteins placed by automatic annotation (unreviewed entries).

Member: adenylyl-sulfate kinase (EC 2.7.1.25); sulfate adenylyltransferase (EC 2.7.7.4). Genes: MET3 (TSTA_101190, B8MLV3)
  adenosine 5'-phosphosulfate + ATP = 3'-phosphoadenylyl sulfate + ADP + H(+) [RHEA:24152]
  sulfate + ATP + H(+) = adenosine 5'-phosphosulfate + diphosphate [RHEA:18133]
